DUMP biosynthesis in Mongoliibacter ruber

Class: Pyrimidine metabolism. Proteins placed by automatic annotation (unreviewed entries).

Sub-pathway: dUMP from dCTP (dUTP route)
Step 2 of 2: dUTP diphosphatase (EC 3.6.1.23). Genes: dut (CLW00_11562, A0A2T0WEA4)
  dUTP + H2O = dUMP + diphosphate + H(+) [RHEA:10248]
